Organism: Conexivisphaera calida NAS-02, genome GCF_013340765.1 (Nitrososphaerota); 8 of 23 orthologous groups of one pathway present.

- AroD, 3-dehydroquinate dehydratase (COG0710; EC 4.2.1.10): NAS2_RS02825 (WP_174448237.1, 247 aa)
- AroE, Shikimate 5-dehydrogenase (COG0169; EC 1.1.1.25): NAS2_RS02835 (WP_174448239.1, 283 aa)
- AroK2, Archaeal shikimate kinase (COG1685; EC 2.7.1.71): NAS2_RS02840 (WP_174448240.1, 287 aa)
- AroA, 5-enolpyruvylshikimate-3-phosphate synthase (COG0128; EC 2.5.1.19): NAS2_RS02845 (WP_174448241.1, 422 aa)
- AroC, Chorismate synthase (COG0082; EC 4.2.3.5): NAS2_RS02850 (WP_174448242.1, 387 aa)
- PheA2, Prephenate dehydratase (COG0077; EC 4.2.1.51): NAS2_RS07170 (WP_174449018.1, 273 aa)
- TyrA, Prephenate dehydrogenase (COG0287; EC 1.3.1.12): NAS2_RS06410 (WP_174448884.1, 266 aa)
- TrpC, Indole-3-glycerol phosphate synthase (COG0134; EC 4.1.1.48): NAS2_RS04060 (WP_174448460.1, 320 aa)
Not found in this genome: AroGA (COG2876), AroG1 (COG0722), AroG2 (COG3200), AroB (COG0337), AroQ (COG0757), AroK (COG0703), PheA (COG1605), AroH (COG4401), TrpE (COG0147), PabA (COG0512), TrpD (COG0547), TrpF (COG0135), TrpA (COG0159), TrpB (COG0133), TrpB2 (COG1350)

Pathway or system: Aromatic amino acid biosynthesis.
